LPS core biosynthesis in Methylophaga sulfidovorans

Class: Bacterial outer membrane biogenesis. Proteins placed by automatic annotation (unreviewed entries).

Member: D-glycero-beta-D-manno-heptose-7-phosphate kinase (EC 2.7.1.167); D-glycero-beta-D-manno-heptose 1-phosphate adenylyltransferase (EC 2.7.7.70). Genes: hldE (SAMN04488079_105135, A0A1I3WZ39)
  D-glycero-beta-D-manno-heptose 7-phosphate + ATP = D-glycero-beta-D-manno-heptose 1,7-bisphosphate + ADP + H(+) [RHEA:27473]
  D-glycero-beta-D-manno-heptose 1-phosphate + ATP + H(+) = ADP-D-glycero-beta-D-manno-heptose + diphosphate [RHEA:27465]
Member: lipid IVA 3-deoxy-D-manno-octulosonic acid transferase (EC 2.4.99.12). Genes: SAMN04488079_101229 (A0A1I3U9C0)
  lipid IVA (E. coli) + CMP-3-deoxy-beta-D-manno-octulosonate = alpha-Kdo-(2->6)-lipid IVA (E. coli) + CMP + H(+) [RHEA:28066]
Other members. Genes: SAMN04488079_105131 (A0A1I3WYW1)
